S-adenosyl-L-methionine biosynthesis in Roseicitreum antarcticum

Class: Amino-acid biosynthesis. Proteins placed by automatic annotation (unreviewed entries).

Sub-pathway: S-adenosyl-L-methionine from L-methionine
Step 1 of 1: methionine adenosyltransferase (EC 2.5.1.6). Genes: metK (SAMN04488238_102376, A0A1H2UGL1)
  L-methionine + ATP + H2O = S-adenosyl-L-methionine + phosphate + diphosphate [RHEA:21080]
